MapMan bin: Cell cycle organisation > DNA replication > elongation > DNA-tracking platform
Species: Eragrostis curvula
Database: MapMan bin assignment (PLAZA 5.0)
Identifier: 13.2.3.4
Parent bin: Cell cycle organisation > DNA replication > elongation
Child terms with annotated genes: Cell cycle organisation > DNA replication > elongation > DNA-tracking platform > sliding clamp protein (PCNA) (3); Cell cycle organisation > DNA replication > elongation > DNA-tracking platform > PCNA sliding clamp loader complex (7)

Cell cycle organisation > DNA replication > elongation > DNA-tracking platform > sliding clamp protein (PCNA) (3):
EJB05_53371, EJB05_19319, EJB05_43580

Cell cycle organisation > DNA replication > elongation > DNA-tracking platform > PCNA sliding clamp loader complex (7):
EJB05_52566, EJB05_02599, EJB05_57563, EJB05_57930, EJB05_20289, EJB05_04117, EJB05_27377
